Target: SYVN1
Organism: Homo sapiens
Evidence: text mining, prediction, high-throughput screens or automatic expansion of pathway diagrams; not curated as such by hand
Identifier: Q86TM6
Protein name: E3 ubiquitin-protein ligase synoviolin

Text-mined or predicted regulation:
1. ATF6 (Cyclic AMP-dependent transcription factor ATF-6 alpha) induces transcription of SYVN1 [ExTRI; PMID 17967421, 18664523, 20160352]
2. XBP1 (X-box-binding protein 1) induces transcription of SYVN1 [ExTRI; PMID 17967421]
3. Transcription factors without a cited paper, each regulates transcription of SYVN1: E2F4 [ARACNe-GTEx, PAZAR, DoRothEA confidence D]; EP300 [ENCODE-distal, ENCODE-proximal]; ETS1, FOS, STAT1, TFAP2C [PAZAR, DoRothEA confidence D]; HDAC2, TBP [ENCODE-distal]; KMT2B [ARACNe-GTEx, ReMap, DoRothEA confidence C]; SIX5 [ReMap, DoRothEA confidence D]